Organism: Agreia pratensis. Proteins placed by automatic annotation (unreviewed entries).

Sub-pathway: UDP-N-acetyl-alpha-D-glucosamine from N-acetyl-alpha-D-glucosamine 1-phosphate
Step 1 of 1: UDP-N-acetylglucosamine diphosphorylase (EC 2.7.7.23); glucosamine-1-phosphate N-acetyltransferase (EC 2.3.1.157). Genes: glmU (SAMN06296010_2553, A0A1X7KI17)
  N-acetyl-alpha-D-glucosamine 1-phosphate + UTP + H(+) = UDP-N-acetyl-alpha-D-glucosamine + diphosphate [RHEA:13509]
  alpha-D-glucosamine 1-phosphate + acetyl-CoA = N-acetyl-alpha-D-glucosamine 1-phosphate + CoA + H(+) [RHEA:13725]

Pathway: UDP-N-acetyl-alpha-D-glucosamine biosynthesis (nucleotide-sugar biosynthesis) in Agreia pratensis.
